Pathway: Oxidative phosphorylation - Cupriavidus gilardii
KEGG pathway cgd00190
Organism: Cupriavidus gilardii (Prokaryotes > Bacteria > Betaproteobacteria > Cupriavidus)
The steps and any description are KEGG's general ones. This genome's genes are matched to them by orthology.
Class: Metabolism > Energy metabolism

Reactions:
Succinate + Quinone => Fumarate + Hydroquinone. Quinone + Succinate <=> Hydroquinone + Fumarate (R02164, EC 1.3.5.1). Catalysed by succinate dehydrogenase flavoprotein subunit: sdhA (CR3_1905); succinate dehydrogenase iron-sulfur subunit: sdhB (CR3_1904); succinate dehydrogenase cytochrome b subunit: sdhC (CR3_1907); succinate dehydrogenase membrane anchor subunit: sdhD (CR3_1906).
Ubiquinone + NADH + H+ => Ubiquinol + NAD+. Ubiquinone + NADH + H+ + 4 H+ <=> Ubiquinol + NAD+ + 4 H+ (R11945, EC 7.1.1.2). Catalysed by NADH-quinone oxidoreductase subunit A: nuoA (CR3_0860); NADH-quinone oxidoreductase subunit C: nuoC (CR3_0861); NADH-quinone oxidoreductase subunit D: nuoD (CR3_0862); NADH-quinone oxidoreductase subunit E: nuoE (CR3_0863); NADH-quinone oxidoreductase subunit F: nuoF (CR3_0864); NADH-quinone oxidoreductase subunit G: nuoG (CR3_0865); NADH-quinone oxidoreductase subunit H: nuoH (CR3_0866); NADH-quinone oxidoreductase subunit I: nuoI (CR3_0867); NADH-quinone oxidoreductase subunit J: nuoJ (CR3_0868); NADH-quinone oxidoreductase subunit K: nuoK (CR3_0869); NADH-quinone oxidoreductase subunit L: nuoL (CR3_0870); NADH-quinone oxidoreductase subunit M: nuoM (CR3_0871); NADH-quinone oxidoreductase subunit N: nuoN (CR3_0872).

Other genes on the map:
ndh (CR3_1971): NADH dehydrogenase [K03885; EC 1.6.5.9]
petA (CR3_2509): Ubiquinol-cytochrome C reductase iron-sulfur subunit [K00411; EC 7.1.1.8]
CR3_2508: cytochrome B [K00412]
CR3_2507: ubiquinol-cytochrome c reductase, cytochrome c1 [K00413]
cyoD (CR3_3286): cytochrome o ubiquinol oxidase subunit IV [K02300]
CR3_3139: putative small integral membrane protein [K02277; EC 7.1.1.9]
coxC (CR3_0268): cytochrome c oxidase subunit III [K02276; EC 7.1.1.9]
coxC (CR3_3137): cytochrome c oxidase subunit III [K02276; EC 7.1.1.9]
coxC (CR3_3138): cytochrome c oxidase subunit III [K02276; EC 7.1.1.9]
coxA (CR3_0263): cytochrome c oxidase subunit I [K02274; EC 7.1.1.9]
coxA (CR3_0264): cytochrome c oxidase subunit I [K02274; EC 7.1.1.9]
coxA (CR3_3136): cytochrome c oxidase subunit I [K02274; EC 7.1.1.9]
coxB (CR3_0262): cytochrome c oxidase subunit II [K02275; EC 7.1.1.9]
coxB (CR3_3135): cytochrome c oxidase subunit II [K02275; EC 7.1.1.9]
CR3_0266: cytochrome C oxidase assembly protein [K02258]
CR3_0272: cytochrome oxidase assembly [K02259; EC 1.17.99.9]
ccoN (CR3_1649): cbb3-type cytochrome c oxidase subunit I [K00404; EC 7.1.1.9]
ccoO (CR3_1648): cbb3-type cytochrome c oxidase subunit II [K00405]
ccoQ (CR3_1647): Cbb3-type cytochrome oxidase subunit III [K00407]
cyoC (CR3_3285): cytochrome o ubiquinol oxidase subunit III [K02299]
cyoB (CR3_3284): cytochrome o ubiquinol oxidase subunit I 2 [K02298; EC 7.1.1.3]
cyoA (CR3_3283): cytochrome O ubiquinol oxidase [K02297; EC 7.1.1.3]
cydB (CR3_3240): cytochrome BD ubiquinol oxidase subunit II [K00426; EC 7.1.1.7]
CR3_2732: cytochrome C [K08738]
CR3_1419: cytochrome c551/c552 [K08738]
atpA (CR3_2803): F0F1 ATP synthase subunit alpha [K02111; EC 7.1.2.2, 7.2.2.1]
atpD (CR3_2801): F0F1 ATP synthase subunit beta [K02112; EC 7.1.2.2, 7.2.2.1]
atpG (CR3_2802): F0F1 ATP synthase subunit gamma [K02115]
atpH (CR3_2804): F0F1 ATP synthase subunit delta [K02113]
atpC (CR3_2800): F0F1 ATP synthase subunit epsilon [K02114]
atpB (CR3_2807): F0F1 ATP synthase subunit A [K02108]
atpF (CR3_2805): F0F1 ATP synthase subunit B [K02109]
atpE (CR3_2806): F0F1 ATP synthase subunit C [K02110]
ppa (CR3_1989): inorganic pyrophosphatase [K01507; EC 3.6.1.1]
CR3_2062: hypothetical protein [K22468; EC 2.7.4.34]

Modules complete in this genome:
Succinate dehydrogenase, prokaryotes (M00149)
Cytochrome bc1 complex respiratory unit (M00151)
Cytochrome c oxidase, prokaryotes (M00155)
Cytochrome o ubiquinol oxidase (M00417)
F-type ATPase, prokaryotes and chloroplasts (M00157)
